Molybdopterin biosynthesis in Solemya velesiana gill symbiont

Class: Cofactor biosynthesis. Proteins placed by automatic annotation (unreviewed entries).

Member: molybdopterin synthase (EC 2.8.1.12). Genes: BOW51_06775 (A0A1T2KUK5)
  2 [molybdopterin-synthase sulfur-carrier protein]-C-terminal-Gly-aminoethanethioate + cyclic pyranopterin phosphate + H2O = molybdopterin + 2 [molybdopterin-synthase sulfur-carrier protein]-C-terminal Gly-Gly + 2 H(+) [RHEA:26333]
Member: molybdopterin molybdotransferase (EC 2.10.1.1). Genes: BOW51_06785 (A0A1T2KUX0)
  adenylyl-molybdopterin + molybdate = Mo-molybdopterin + AMP + H(+) [RHEA:35047]
Member: GTP 3',8-cyclase (EC 4.1.99.22). Genes: moaA (BOW51_06965, A0A1T2KUE9)
  GTP + AH2 + S-adenosyl-L-methionine = (8S)-3',8-cyclo-7,8-dihydroguanosine 5'-triphosphate + 5'-deoxyadenosine + L-methionine + A + H(+) [RHEA:49576]
Member: cyclic pyranopterin monophosphate synthase (EC 4.6.1.17). Genes: moaC (BOW51_07340, A0A1T2KUC4)
  (8S)-3',8-cyclo-7,8-dihydroguanosine 5'-triphosphate = cyclic pyranopterin phosphate + diphosphate [RHEA:49580]
Other members. Genes: BOW51_06780 (A0A1T2KUI7), BOW51_06790 (A0A1T2KUI9)
